A KEGG organism pathway
Organism: Panacibacter ginsenosidivorans (Prokaryotes > Bacteria > Bacteroidota > Panacibacter)
The steps and any description are KEGG's general ones. This genome's genes are matched to them by orthology.

## Reactions
L-Tyrosine <=> 3-(4-Hydroxyphenyl)pyruvate. L-Tyrosine + 2-Oxoglutarate <=> 3-(4-Hydroxyphenyl)pyruvate + L-Glutamate (R00734, EC 2.6.1.1, 2.6.1.9). Catalysed by aspartate aminotransferase: FRZ67_02980, FRZ67_20250; histidinol-phosphate aminotransferase: hisC (FRZ67_22490), hisC (FRZ67_18645).
Prephenate => 3-(4-Hydroxyphenyl)pyruvate. Prephenate + NAD+ <=> 3-(4-Hydroxyphenyl)pyruvate + CO2 + NADH + H+ (R01728, EC 1.3.1.12). Catalysed by prephenate dehydrogenase: FRZ67_07050.

This pathway is Novobiocin biosynthesis - Panacibacter ginsenosidivorans.
KEGG pathway pgin00401
Class: Metabolism > Biosynthesis of other secondary metabolites
